Teichoic acid biosynthesis - Methylocaldum marinum
KEGG pathway mmai00552
Organism: Methylocaldum marinum (Prokaryotes > Bacteria > other Gammaproteobacteria > Methylocaldum)
Derived from the reference map by orthology, which does not show that the pathway is active here.
Class: Metabolism > Glycan biosynthesis and metabolism

Teichoic acids (TAs) are a class of cell surface glycopolymers found in the cell wall of Gram-positive bacteria. They are anionic polymers consisting of glycerol phosphate (GroP) or ribitol phosphate (RboP) repeat units linked by phosphodiester bonds. There are two types of teichoic acids: wall teichoic acid (WTA), which is attached to peptidoglycan by a disaccharide linkage unit, and lipoteichoic acid (LTA), which is attached to the plasma membrane by the Glc-DAG anchor. The repat units of both WTA and LTA may further be modified by glycosyl residues and/or D-alanine esters, generating structural variations.

## Reactions
- di-trans,poly-cis-Undecaprenyl diphosphate => di-trans,poly-cis-Undecaprenyl phosphate. di-trans,poly-cis-Undecaprenyl diphosphate + H2O <=> di-trans,poly-cis-Undecaprenyl phosphate + Orthophosphate (R05627, EC 3.6.1.27). Catalysed by undecaprenyl-diphosphatase: sS8_1784, sS8_1806; undecaprenyl-diphosphatase: sS8_0035, sS8_2028.
- UDP-N-acetyl-D-glucosamine + di-trans,poly-cis-Undecaprenyl phosphate => N-Acetyl-alpha-D-glucosaminyl-diphospho-ditrans,octacis-undecaprenol. UDP-N-acetyl-D-glucosamine + di-trans,poly-cis-Undecaprenyl phosphate <=> N-Acetyl-alpha-D-glucosaminyl-diphospho-ditrans,octacis-undecaprenol + UMP (R12859, EC 2.7.8.33). Catalysed by UDP-GlcNAc:undecaprenyl-phosphate/decaprenyl-phosphate GlcNAc-1-phosphate transferase: sS8_0395, sS8_5651.
- N-Acetyl-alpha-D-glucosaminyl-diphospho-ditrans,octacis-undecaprenol + UDP-N-acetyl-D-mannosamine => N-Acetyl-beta-D-mannosaminyl-(1->4)-N-acetyl-alpha-D-glucosaminyl-diphospho-ditrans,octacis-undecaprenol. UDP-N-acetyl-D-mannosamine + N-Acetyl-alpha-D-glucosaminyl-diphospho-ditrans,octacis-undecaprenol <=> N-Acetyl-beta-D-mannosaminyl-(1->4)-N-acetyl-alpha-D-glucosaminyl-diphospho-ditrans,octacis-undecaprenol + UDP (R06129, EC 2.4.1.187). Catalysed by N-acetylglucosaminyldiphosphoundecaprenol N-acetyl-beta-D-mannosaminyltransferase: sS8_5650.
